D-glucarate degradation in Streptomyces acidicola

Class: Carbohydrate acid metabolism. Proteins placed by automatic annotation (unreviewed entries).

Sub-pathway: 2,5-dioxopentanoate from D-glucarate
Step 2 of 2: 5-dehydro-4-deoxyglucarate dehydratase (EC 4.2.1.41). Genes: FPZ41_25665 (A0A5N8WWK5), FPZ41_27805 (A0A5N8WY25), FPZ41_29710 (A0A5N8WYS0), FPZ41_44535 (A0A5N8X723)
  5-dehydro-4-deoxy-D-glucarate + H(+) = 2,5-dioxopentanoate + CO2 + H2O [RHEA:24608]
